Glutamate biosynthesis V

Organism: Oryza punctata
Source: Plant Reactome R-OPU-1119420; GO: L-glutamate biosynthetic process (GO:0097054)

Inferred computationally, by protein orthology, from the curated rice pathway; names of forms and residue numbers follow that pathway's proteins.

Parent pathway: Amino acid biosynthesis

Steps:

Step 1. L-glutamine+2-oxaloglutarate+ 2 reduced ferredoxins->2 L-glutamate+2 oxidized ferredoxins
Equation: 2 a reduced ferredoxin + L-Gln + 2OG → 2 L-Glu + 2 an oxidized ferredoxin
Takes place in: plastid stroma
Catalyst: OPUNC07G23470, glutamate synthase (ferredoxin) activity (EC 1.4.7.1)
Where:
  L-Gln = L-glutamine zwitterion
  2OG = 2-oxoglutarate(2-)
  L-Glu = L-glutamate(1-)
Follows, from another pathway: Formation of L-Gln from L-Glu in cytosol (in Glutamine biosynthesis I)

Participating genes (1): OPUNC07G23470